Organism: Aquilegia oxysepala
Source: MapMan bin assignment (PLAZA 5.0)

Genes assigned to this bin (1):
- Aqoxy2G02327

MapMan bin: RNA biosynthesis > organelle machinery > RNA polymerase activities > plastid-encoded RNA polymerase (PEP) complex > regulatory co-factor components > component TAC16
Identifier: 15.6.1.2.3.6
Parent bin: RNA biosynthesis > organelle machinery > RNA polymerase activities > plastid-encoded RNA polymerase (PEP) complex > regulatory co-factor components
